Riboflavin biosynthesis in Cucurbita moschata

Class: Cofactor biosynthesis. Proteins placed by automatic annotation (unreviewed entries).

Sub-pathway: 5-amino-6-(D-ribitylamino)uracil from GTP
Step 1 of 4: GTP cyclohydrolase II (EC 3.5.4.25). Genes: LOC111445086 (A0A6J1FEW9), LOC111446902 (A0A6J1FNW0), LOC111447858 (A0A6J1FSY3), LOC111452026 (A0A6J1G8U4)
  GTP + 4 H2O = 2,5-diamino-6-hydroxy-4-(5-phosphoribosylamino)-pyrimidine + formate + 2 phosphate + 3 H(+) [RHEA:23704]
Step 3 of 4. Genes: LOC111432508 (A0A6J1EB51)
  5-amino-6-(5-phospho-D-ribosylamino)uracil + H2O = 5,6-diaminouracil + D-ribose 5-phosphate [RHEA:55020]
  2,5-diamino-6-hydroxy-4-(5-phosphoribosylamino)-pyrimidine + H2O = 2,5,6-triamino-4-hydroxypyrimidine + D-ribose 5-phosphate [RHEA:23436]

Sub-pathway: riboflavin from 2-hydroxy-3-oxobutyl phosphate and 5-amino-6-(D-ribitylamino)uracil
Step 1 of 2: 6,7-dimethyl-8-ribityllumazine synthase (EC 2.5.1.78). Genes: LOC111454202 (A0A6J1GHB3), LOC111462852 (A0A6J1HD10)
  (2S)-2-hydroxy-3-oxobutyl phosphate + 5-amino-6-(D-ribitylamino)uracil = 6,7-dimethyl-8-(1-D-ribityl)lumazine + phosphate + 2 H2O + H(+) [RHEA:26152]

Not placed at a step:
Other members. Genes: LOC111461375 (A0A6J1H9L0), LOC111464563 (A0A6J1HL99)
